# Photosynthesis > photophosphorylation > photosystem II > LHC-II complex

Organism: Capsicum annuum
Source: MapMan bin assignment (PLAZA 5.0)

Photosynthesis > photophosphorylation > photosystem II > LHC-II complex > component LHCb1/2/3 (16):
CAN.G162.106, CAN.G17659.1, CAN.G257.13, CAN.G257.21, CAN.G638.31, CAN.G638.32, CAN.G854.10, CAN.G257.14, CAN.G1320.4, CAN.G257.17, CAN.G257.16, CAN.G294.20, CAN.G257.18, CAN.G257.15, CAN.G257.19, CAN.G257.12

Photosynthesis > photophosphorylation > photosystem II > LHC-II complex > component LHCb4 (1):
- CAN.G154.14

Photosynthesis > photophosphorylation > photosystem II > LHC-II complex > component LHCb6 (2):
- CAN.G523.84
- CAN.G523.87

Photosynthesis > photophosphorylation > photosystem II > LHC-II complex > component LHCq (1):
- CAN.G1330.27

Identifier: 1.1.1.1
Parent bin: Photosynthesis > photophosphorylation > photosystem II
Child terms with annotated genes: Photosynthesis > photophosphorylation > photosystem II > LHC-II complex > component LHCb1/2/3 (16); Photosynthesis > photophosphorylation > photosystem II > LHC-II complex > component LHCb4 (1); Photosynthesis > photophosphorylation > photosystem II > LHC-II complex > component LHCb6 (2); Photosynthesis > photophosphorylation > photosystem II > LHC-II complex > component LHCq (1)
